Cysteine degradation

Organism: Brassica napus
Source: Plant Reactome R-BNA-1119612; GO: L-cysteine catabolic process (GO:0019448)

Inferred computationally, by protein orthology, from the curated rice pathway; names of forms and residue numbers follow that pathway's proteins.

Parent pathway: Amino acid catabolism

Steps (the source gives no order; links and order are inferred where one step's product is used by another):

1. Formation of sulfite
Inputs: S-sulfanylglutathione + H2O + O2
Outputs: sulfite(2-) + GSH
Takes place in: mitochondrial matrix
Catalyst: Homologues of Sulfur dioxygenase, sulfur dioxygenase activity (EC 1.13.11.18)
Where:
  GSH = glutathione
  Homologues of Sulfur dioxygenase = any of GSBRNA2T00081408001, GSBRNA2T00024634001, GSBRNA2T00114150001, GSBRNA2T00033046001
Leads to: step 2

2. Conversion of sulfite to sulfate
Inputs: H2O + sulfite(2-) + O2
Outputs: H2O2 + SO4(2-)
Takes place in: mitochondrial matrix
Catalyst: Homologues of Sulfite oxidase, sulfite oxidase activity (EC 1.8.3.1)
Where:
  SO4(2-) = sulfate
  Homologues of Sulfite oxidase = any of GSBRNA2T00062240001, GSBRNA2T00068210001, LOC106381876, GSBRNA2T00041690001

3. Conversion of L-Cys to sulfide
Inputs: H2O + L-Cys
Outputs: NH3 + S(2-) + PYR
Takes place in: peroxisomal matrix
Catalyst: Homologues of L-cysteine desulfhydrase 2, L-cysteine desulfhydrase activity (EC 4.4.1.1)
Where:
  L-Cys = L-cysteine zwitterion
  S(2-) = sulfide(2-)
  PYR = pyruvate
  Homologues of L-cysteine desulfhydrase 2 = any of GSBRNA2T00147717001, LOC111211374, LOC106353308, LOC106348715

4. Conversion of L-Cys to sulfide
Inputs: H2O + L-Cys
Outputs: NH3 + PYR + S(2-)
Takes place in: cytosol
Catalyst: Homologues of L-cysteine desulfhydrase 1, L-cysteine desulfhydrase activity (EC 4.4.1.1)
Where:
  Homologues of L-cysteine desulfhydrase 1 = any of GSBRNA2T00147717001, LOC111211374, LOC106353308, LOC106348715

5. Conversion of 3-mercaptopyruvate to pyruvate
Inputs: 3MPYR + HCN
Outputs: HSCN + PYR
Takes place in: mitochondrial matrix
Catalyst: Homologues of thiosulfate sulfurtransferase [cytosol], 3-mercaptopyruvate sulfurtransferase activity (EC 2.8.1.2)
Where:
  3MPYR = 3-mercaptopyruvate
  HCN = hydrogen cyanide
  HSCN = thiocyanate
  Homologues of thiosulfate sulfurtransferase = any of GSBRNA2T00148076001, LOC106367455, GSBRNA2T00057967001, GSBRNA2T00131976001, LOC106353414, GSBRNA2T00036593001, LOC106381467, LOC106354773

Participating genes (20): GSBRNA2T00024634001, GSBRNA2T00033046001, GSBRNA2T00036593001, GSBRNA2T00041690001, GSBRNA2T00057967001, GSBRNA2T00062240001, GSBRNA2T00068210001, GSBRNA2T00081408001, GSBRNA2T00114150001, GSBRNA2T00131976001, GSBRNA2T00147717001, GSBRNA2T00148076001, LOC106348715, LOC106353308, LOC106353414, LOC106354773, LOC106367455, LOC106381467, LOC106381876, LOC111211374